A KEGG organism pathway
Organism: Marmota marmota marmota (Alpine marmot) (Eukaryotes > Animals > Mammals > Rodents)
Projected from a reference pathway through KEGG orthologs, so not all of it need apply to this organism.

[Interactions and regulation (reference wiring, genes placed by orthology)]
* Key: -> activation, -| inhibition, => induced expression, =| repressed expression, --- binding, -+- dissociation, ..> indirect effect, -/- lost interaction, ... state change.
* Cd80/Cd86 -> Cd28
* Faslg -> Fas
* Cd40lg -> Cd40
* Cd86 -> Cd28

[Genes]
* Tpo (107137072): thyroid peroxidase [K00431; EC 1.11.1.8]
* 107143878: granzyme B-like [K01353; EC 3.4.21.79]
* 107143891: mast cell protease 1A-like [K01353; EC 3.4.21.79]
* 107143898: granzyme B-like [K01353; EC 3.4.21.79]
* 107145294: granzyme B-like [K01353; EC 3.4.21.79]
* 107147367: granzyme B-like [K01353; EC 3.4.21.79]
* 107147376: granzyme B-like [K01353; EC 3.4.21.79]
* 107147383: granzyme B-like [K01353; EC 3.4.21.79]
* Cd40 (107136751): tumor necrosis factor receptor superfamily member 5 [K03160]
* Cd40lg (107152535): CD40 ligand isoform X2 [K03161]
* Tshr (107149696): thyrotropin receptor [K04249]
* Faslg (107147374): tumor necrosis factor ligand superfamily member 6 [K04389]
* Fas (107153328): tumor necrosis factor receptor superfamily member 6 [K04390]
* Tshb (107156185): thyrotropin subunit beta [K05251]
* Cd80 (107136290): T-lymphocyte activation antigen CD80 [K05412]
* Cd86 (107143249): T-lymphocyte activation antigen CD86 isoform X1 [K05413]
* 107134700: interferon alpha-5-like [K05414]
* 107135123: interferon alpha-13-like [K05414]
* 107147930: interferon alpha-5-like [K05414]
* 107156481: interferon alpha-5-like [K05414]
* 107156482: interferon alpha-5-like [K05414]
* 107156485: interferon alpha-5-like [K05414]
* 107156486: interferon alpha-5-like [K05414]
* 107156487: interferon alpha-5-like [K05414]
* 107156488: interferon alpha-5-like [K05414]
* Il5 (107148178): interleukin-5 [K05428]
* Il2 (107136571): interleukin-2 [K05429]
* Il4 (107148001): interleukin-4 [K05430]
* Il10 (107140606): interleukin-10 [K05443]
* Cd28 (107138627): T-cell-specific surface glycoprotein CD28 isoform X2 [K06470]
* Ctla4 (107138628): cytotoxic T-lymphocyte protein 4 isoform X1 [K06538]
* 107134844: MHC class I antigen [K06751]
* 107143586: MHC class I antigen [K06751]
* 107143708: MHC class I antigen [K06751]
* 107143771: MHC class I antigen [K06751]
* 107160418: MHC class I antigen [K06751]
* 107160421: MHC class I antigen [K06751]
* 107160437: MHC class I antigen [K06751]
* 107160471: MHC class I antigen [K06751]
* 107160568: MHC class I antigen [K06751]
* 107160834: MHC class I antigen [K06751]
* 107160869: MHC class I antigen [K06751]
* 125617671: MHC class I antigen [K06751]
* 107143602: HLA class II histocompatibility antigen, DQ alpha 2 chain-like [K06752]
* 107143604: HLA class II histocompatibility antigen, DP beta 1 chain [K06752]
* 107143767: mamu class II histocompatibility antigen, DR alpha chain [K06752]
* 107143768: HLA class II histocompatibility antigen, DRB1 beta chain-like isoform X1 [K06752]
* 107143770: HLA class II histocompatibility antigen, DRB1 beta chain-like isoform X1 [K06752]
* 107143774: HLA class II histocompatibility antigen, DO beta chain-like isoform X1 [K06752]
* 107143780: HLA class II histocompatibility antigen, DM beta chain [K06752]
* 107143781: HLA class II histocompatibility antigen, DM alpha chain [K06752]
* 107143799: HLA class II histocompatibility antigen, DP alpha 1 chain isoform X1 [K06752]
* 107143800: HLA class II histocompatibility antigen, DO alpha chain isoform X1 [K06752]
* 107144062: HLA class II histocompatibility antigen, DQ beta 1 chain-like [K06752]
* Prf1 (107154811): perforin-1 [K07818]
* Cga (107152608): glycoprotein hormones alpha chain [K08522]
* Tg (107142933): thyroglobulin [K10809]

This pathway is Autoimmune thyroid disease - Marmota marmota marmota (Alpine marmot).
KEGG pathway mmma05320
Class: Human Diseases > Immune disease
